Pathway: Glutathione metabolism - Oceanispirochaeta crateris
KEGG pathway ock00480
Organism: Oceanispirochaeta crateris (Prokaryotes > Bacteria > Spirochaetota > Oceanispirochaeta)
Projected from a reference pathway through KEGG orthologs, so not all of it need apply to this organism.
Class: Metabolism > Metabolism of other amino acids

Reactions
- NADP+ => NADPH. 6-Phospho-D-gluconate + NADP+ <=> D-Ribulose 5-phosphate + CO2 + NADPH + H+ (R01528, EC 1.1.1.44). Catalysed by 6-phosphogluconate dehydrogenase: gnd (EXM22_15150).
- NADP+ => NADPH. beta-D-Glucose 6-phosphate + NADP+ <=> D-Glucono-1,5-lactone 6-phosphate + NADPH + H+ (R02736, EC 1.1.1.363, 1.1.1.49). Catalysed by glucose-6-phosphate 1-dehydrogenase: zwf (EXM22_05290).
